A KEGG organism pathway
Organism: Symmachiella dynata (Prokaryotes > Bacteria > Planctomycetota > Symmachiella)
Derived from the reference map by orthology, which does not show that the pathway is active here.

Reactions
3-Oxoadipyl-CoA => Succinyl-CoA + Acetyl-CoA. Succinyl-CoA + Acetyl-CoA <=> CoA + 3-Oxoadipyl-CoA (R00829, EC 2.3.1.16). Catalysed by acetyl-CoA acyltransferase: fadA (Mal52_47130), fadI (Mal52_55220).
3,4-Dihydroxybenzoate => 3-Carboxy-cis,cis-muconate. 3,4-Dihydroxybenzoate + Oxygen <=> 3-Carboxy-cis,cis-muconate (R01631, EC 1.13.11.3). Catalysed by protocatechuate 3,4-dioxygenase, beta subunit: pcaH (Mal52_23830).
3-Hydroxypimeloyl-CoA => 3-Oxopimeloyl-CoA. 3-Hydroxypimeloyl-CoA + NAD+ <=> 3-Oxopimeloyl-CoA + NADH + H+ (R05305, EC 1.1.1.35). Catalysed by 3-hydroxyacyl-CoA dehydrogenase / enoyl-CoA hydratase / 3-hydroxybutyryl-CoA epimerase: fadJ (Mal52_55210); 3-hydroxyacyl-CoA dehydrogenase / enoyl-CoA hydratase / 3-hydroxybutyryl-CoA epimerase / enoyl-CoA isomerase: fadB_1 (Mal52_47140), fadB_2 (Mal52_53190).
3-Oxopimeloyl-CoA => Glutaryl-CoA. 3-Oxopimeloyl-CoA + CoA <=> Glutaryl-CoA + Acetyl-CoA (R05586, EC 2.3.1.16). Catalysed by acetyl-CoA acyltransferase: fadA, fadI.
Crotonoyl-CoA => (S)-3-Hydroxybutanoyl-CoA. (S)-3-Hydroxybutanoyl-CoA <=> Crotonoyl-CoA + H2O (R03026, EC 4.2.1.17). Catalysed by 3-hydroxyacyl-CoA dehydrogenase / enoyl-CoA hydratase / 3-hydroxybutyryl-CoA epimerase: fadJ; 3-hydroxyacyl-CoA dehydrogenase / enoyl-CoA hydratase / 3-hydroxybutyryl-CoA epimerase / enoyl-CoA isomerase: fadB_1, fadB_2.
(S)-3-Hydroxybutanoyl-CoA => Acetoacetyl-CoA. (S)-3-Hydroxybutanoyl-CoA + NADP+ <=> Acetoacetyl-CoA + NADPH + H+ (R01976, EC 1.1.1.157). Catalysed by 3-hydroxybutyryl-CoA dehydrogenase: mmgB (Mal52_39190).
Acetoacetyl-CoA => Acetyl-CoA. 2 Acetyl-CoA <=> CoA + Acetoacetyl-CoA (R00238, EC 2.3.1.16, 2.3.1.9). Catalysed by acetyl-CoA C-acetyltransferase: thlA (Mal52_43760); acetyl-CoA acyltransferase: fadA, fadI.
Glutaconyl-1-CoA => Crotonoyl-CoA. Glutaconyl-1-CoA <=> Crotonoyl-CoA + CO2 (R03028, EC 1.3.8.6, 7.2.4.5). Catalysed by carboxybiotin decarboxylase: gcdB (Mal52_29590); glutaconyl-CoA/methylmalonyl-CoA decarboxylase subunit delta: Mal52_29580.

Name of this pathway: Benzoate degradation - Symmachiella dynata
KEGG pathway sdyn00362
Class: Metabolism > Xenobiotics biodegradation and metabolism
